# Pseudomonas aeruginosa PABL012

Carbohydrate-active enzymes of this genome, by CAZy family (locus or protein name [GenBank protein]).
Taxonomy ID: 287
Lineage: cellular organisms; Bacteria; Pseudomonadati; Pseudomonadota; Gammaproteobacteria; Pseudomonadales; Pseudomonadaceae; Pseudomonas; group; Pseudomonas aeruginosa
Glycoside Hydrolases (GH) in 38 proteins; GlycosylTransferases (GT) in 44 proteins; Polysaccharide Lyases (PL) in 3 proteins; Carbohydrate Esterases (CE) in 4 proteins; Auxiliary Activitys (AA) in 1 proteins; Carbohydrate-Binding Modules (CBM) in 13 proteins

GH3 (2): DZ894_11025 [AXR28182.1]; DZ894_18375 (BglX) [AXR29570.1]
GH13 (4): DZ894_16135 [AXR29145.1]; DZ894_15905 (fragment) [AXR29101.1]; DZ894_16075 [AXR29133.1]; DZ894_16130 (TreS) [AXR29144.1]
GH17+GT2 (1): DZ894_21250 [AXR30118.1]
GH18+CBM12 (1): DZ894_15205 [AXR28969.1]
GH19 (5): DZ894_13545 [AXR28656.1]; DZ894_06465 [AXR27322.1]; DZ894_06350 [AXR27300.1]; DZ894_04410 [AXR26929.1]; DZ894_03315 [AXR26730.1]
GH23 (3): DZ894_11780 [AXR28327.1]; DZ894_06810 [AXR27384.1]; DZ894_10945 [AXR28167.1]
GH23+CBM50+CBM50+CBM50 (1): DZ894_17885 [AXR29482.1]
GH37 (1): DZ894_14625 (TreA) [AXR28854.1]
GH39 (1): DZ894_15530 [AXR29031.1]
GH50 (1): DZ894_21885 [AXR30239.1]
GH73 (1): DZ894_21680 (FlgJ) [AXR30198.1]
GH77 (1): DZ894_16070 (MalQ) [AXR29132.1]
GH102 (1): DZ894_20950 [AXR30059.1]
GH103 (4): DZ894_05330 [AXR27106.1]; DZ894_05290 (MltB) [AXR27099.1]; DZ894_21210 [AXR30110.1]; DZ894_24735 [AXR30767.1]
GH166+CE21 (1): DZ894_10710 [AXR28121.1]
GH186 (1): DZ894_28635 [AXR31496.1]
GHnc (4): DZ894_15570 [AXR29039.1]; DZ894_25545 [AXR30916.1]; DZ894_11275 (MltG) [AXR32059.1]; DZ894_05295 [AXR27100.1]
GT1 (1): DZ894_08495 [AXR27710.1]
GT2 (9): DZ894_08215 [AXR27656.1]; DZ894_15550 [AXR29035.1]; DZ894_28630 [AXR31495.1]; DZ894_08280 [AXR32039.1]; DZ894_21435 [AXR30150.1]; DZ894_21650 [AXR30192.1]; DZ894_22060 [AXR30273.1]; DZ894_27285 [AXR31235.1]; DZ894_28220 [AXR31415.1]
GT4 (16): DZ894_10275 [AXR28046.1]; DZ894_15525 [AXR29030.1]; DZ894_15535 [AXR29032.1]; DZ894_09895 [AXR27976.1]; DZ894_10735 [AXR28126.1]; DZ894_15520 [AXR29029.1]; DZ894_28240 [AXR31418.1]; DZ894_24045 [AXR30637.1]; DZ894_30605 [AXR31867.1]; DZ894_28270 [AXR31424.1]; DZ894_30645 [AXR31875.1]; DZ894_30600 [AXR31866.1]; DZ894_30610 [AXR31868.1]; DZ894_30640 [AXR31874.1]; DZ894_22930 [AXR30436.1]; DZ894_10265 [AXR32051.1]
GT5 (1): DZ894_16060 (GlgA) [AXR29130.1]
GT9 (2): DZ894_28280 (WaaF) [AXR31426.1]; DZ894_28275 (WaaC) [AXR31425.1]
GT19 (1): DZ894_07430 [AXR27505.1]
GT28 (1): DZ894_24570 [AXR30736.1]
GT30 (1): DZ894_28160 [AXR31403.1]
GT35 (1): DZ894_16175 [AXR29153.1]
GT51 (3): DZ894_02010 (MtgA) [AXR26473.1]; DZ894_28460 [AXR31462.1]; DZ894_26660 (MrcB) [AXR31119.1]
GT83 (1): DZ894_08200 [AXR27653.1]
GT84+GH189+GH94 (1): DZ894_25715 [AXR30948.1]
GT104 (1): DZ894_11850 (EarP) [AXR28338.1]
GT119 (2): DZ894_24575 (FtsW) [AXR30737.1]; DZ894_05285 (RodA) [AXR32017.1]
GT121 (1): DZ894_28215 [AXR31414.1]
GT133 (1): DZ894_10240 [AXR28040.1]
PL5 (1): DZ894_08250 [AXR27663.1]
PL7 (2): DZ894_18065 [AXR32100.1]; DZ894_21230 [AXR30114.1]
CE4 (1): DZ894_19475 (PuuE) [AXR29781.1]
CE9 (1): DZ894_06845 (NagA) [AXR27391.1]
CE11 (1): DZ894_24540 [AXR30730.1]
AA10+CBM73 (1): DZ894_22880 [AXR30426.1]
CBM48+GH13 (3): DZ894_16125 [AXR29143.1]; DZ894_16085 (GlgX) [AXR29135.1]; DZ894_16065 (TreZ) [AXR29131.1]
CBM50 (5): DZ894_07530 [AXR27524.1]; DZ894_00100 [AXR26115.1]; DZ894_29170 (LysM) [AXR31597.1]; DZ894_27945 [AXR31362.1]; DZ894_27820 [AXR31339.1]
CBMnc+CBM22 (1): DZ894_12265 [AXR28417.1]